Organism: Sorghum bicolor
Source: MapMan bin assignment (PLAZA 5.0)

Genes assigned to this bin (1):
- LOC8082854 (pentatricopeptide repeat-containing protein At2g20540)

MapMan bin: RNA processing > organelle machinery > RNA modification > C-to-U RNA editing > PPR-type RNA editing factor activities > RNA editing factor (MEF21)
Identifier: 16.11.3.3.4.16
Parent bin: RNA processing > organelle machinery > RNA modification > C-to-U RNA editing > PPR-type RNA editing factor activities
